EMBL GEMs Legionella rubrilucens WA 270A C2: Transport, extracellular
Organism: Legionella rubrilucens WA 270A C2
29 reactions and 15 genes.
The model file names no subsystems; reactions are grouped by the subsystem or pathway that their identifiers have in BiGG, VMH, KEGG or MetaCyc, so a group may be only a fragment of its pathway.

1. Acetaldehyde reversible transport (ACALDt)
   Acetaldehyde [extracellular space] <=> Acetaldehyde [cytosol]
   Genes: none (spontaneous)

2. 2 oxoglutarate reversible transport via symport (AKGt2r)
   2-Oxoglutarate [extracellular space] + H+ [extracellular space] <=> 2-Oxoglutarate [cytosol] + H+ [cytosol]
   Genes: WP_058532597.1

3. L arganine reversible transport via proton symport (ARGt2r)
   L-Arginine [extracellular space] + H+ [extracellular space] => L-Arginine [cytosol] + H+ [cytosol]
   Genes: WP_058531322.1 or WP_058532652.1

4. ARGtiDF (ARGt5r)
   L-Arginine [extracellular space] <=> L-Arginine [cytosol]
   Genes: WP_058532319.1

5. Aspartate transport via proton symport (2 H) (ASPt2_2)
   L-Aspartate [extracellular space] + 2 H+ [extracellular space] => L-Aspartate [cytosol] + 2 H+ [cytosol]
   Genes: WP_058531178.1

6. Benzoate transport (diffusion) (BZt)
   Benzoate [extracellular space] <=> Benzoate [cytosol]
   Genes: none (spontaneous)

7. Choline transport via proton symport (CHLt2)
   Choline [extracellular space] + H+ [extracellular space] <=> Choline [cytosol] + H+ [cytosol]

8. CO2 transporter via diffusion (CO2t)
   CO2 [extracellular space] <=> CO2 [cytosol]
   Genes: none (spontaneous)

9. Fumarate transport via proton symport (2 H) (FUMt2_2)
   Fumarate [extracellular space] + 2 H+ [extracellular space] => Fumarate [cytosol] + 2 H+ [cytosol]
   Genes: WP_058531178.1

10. D-glucose transport in via proton symport (GLCt2)
   D-Glucose [extracellular space] + H+ [extracellular space] => D-Glucose [cytosol] + H+ [cytosol]
   Genes: WP_058531442.1

11. H2O transport via diffusion (H2Ot)
   H2O [extracellular space] <=> H2O [cytosol]
   Genes: none (spontaneous)

12. H2St
   Hydrogen sulfide [extracellular space] <=> Hydrogen sulfide [cytosol]
   Genes: none (spontaneous)

13. Potassium reversible transport  via proton symport (Kt2r)
   H+ [extracellular space] + Potassium [extracellular space] => H+ [cytosol] + Potassium [cytosol]
   Genes: WP_058530417.1 or WP_058531416.1 or WP_058532441.1

14. L lysine reversible transport via proton symport (LYSt2r)
   H+ [extracellular space] + L-Lysine [extracellular space] => H+ [cytosol] + L-Lysine [cytosol]
   Genes: WP_058531905.1

15. LYStiDF (LYSt5r)
   L-Lysine [extracellular space] <=> L-Lysine [cytosol]
   Genes: WP_058532319.1

16. Malate transport via proton symport (2 H) (MALt2_2)
   2 H+ [extracellular space] + L-Malate [extracellular space] => 2 H+ [cytosol] + L-Malate [cytosol]
   Genes: WP_058531178.1

17. Ammonia reversible transport (NH4t)
   Ammonium [extracellular space] <=> Ammonium [cytosol]
   Genes: none (spontaneous)

18. NMN permease (NMNP)
   NMN [extracellular space] => NMN [cytosol]
   Genes: WP_058531263.1

19. NO transport (diffusion) (NOt)
   Nitric oxide [extracellular space] <=> Nitric oxide [cytosol]

20. O2 transport  diffusion (O2t)
   O2 [extracellular space] <=> O2 [cytosol]
   Genes: none (spontaneous)

21. Phosphate reversible transport via symport (PIt2r)
   H+ [extracellular space] + Phosphate [extracellular space] <=> H+ [cytosol] + Phosphate [cytosol]
   Genes: WP_058530422.1 or WP_058532653.1

22. Pantothenate sodium symporter (PNTOt4)
   Sodium [extracellular space] + (R)-Pantothenate [extracellular space] <=> Sodium [cytosol] + (R)-Pantothenate [cytosol]

23. L proline reversible transport via proton symport (PROt2r)
   H+ [extracellular space] + L-Proline [extracellular space] <=> H+ [cytosol] + L-Proline [cytosol]
   Genes: WP_058532749.1

24. Pyridoxine transport via diffusion (PYDXNtr)
   Pyridoxine [extracellular space] <=> Pyridoxine [cytosol]

25. Spermidine transport out via proton antiport (SPMDt3)
   Spermidine [cytosol] + H+ [extracellular space] => H+ [cytosol] + Spermidine [extracellular space]

26. Succinate transport via proton symport (2 H) (SUCCt2_2)
   2 H+ [extracellular space] + Succinate [extracellular space] => 2 H+ [cytosol] + Succinate [cytosol]
   Genes: WP_058531178.1

27. Xanthine reversible transport (XANt)
   Xanthine [extracellular space] <=> Xanthine [cytosol]

28. Ornithine transport via diffusion (ORNt)
   Ornithine [extracellular space] <=> Ornithine [cytosol]
   Genes: WP_058532319.1

29. Putrescine/ornithine antiporter (PTRCORNt7)
   Ornithine [cytosol] + Putrescine [extracellular space] <=> Putrescine [cytosol] + Ornithine [extracellular space]
   Genes: WP_058532584.1